Dioxin degradation - Conexibacter woesei
KEGG pathway cwo00621
Organism: Conexibacter woesei (Prokaryotes > Bacteria > Actinomycetota > Conexibacter)
Derived from the reference map by orthology, which does not show that the pathway is active here.
Class: Metabolism > Xenobiotics biodegradation and metabolism

Dioxins and dioxin-like compounds, including PCDDs, PCDFs and PCBs, are persistent organic pollutants (POPs) that are resistant to environmental degradation. However, POPs can be degraded by certain microorganisms with acquisition of a novel set of enzymes, such as biphenyl degradation by Paraburkholderia xenovorans LB400 involving four novel enzymes encoded in operon-like structures. DDT, another POP, and carbazol are also known to be degraded in similar pathways.

Reactions:
- Biphenyl-2,3-diol => 2-Hydroxy-6-oxo-6-phenylhexa-2,4-dienoate. Biphenyl-2,3-diol + Oxygen <=> 2-Hydroxy-6-oxo-6-phenylhexa-2,4-dienoate (R03462, EC 1.13.11.39). Catalysed by biphenyl-2,3-diol 1,2-dioxygenase: Cwoe_0444.
- 2,3-Dihydroxy-4'-chlorobiphenyl => 2-Hydroxy-6-oxo-6-(4'-chlorophenyl)-hexa-2,4-dienoate. 2,3-Dihydroxy-4'-chlorobiphenyl + Oxygen <=> 2-Hydroxy-6-oxo-6-(4'-chlorophenyl)-hexa-2,4-dienoate (R05245, EC 1.13.11.39). Catalysed by biphenyl-2,3-diol 1,2-dioxygenase: Cwoe_0444.
- 2-Hydroxy-2,4-pentadienoate => 4-Hydroxy-2-oxopentanoate. 2-Hydroxy-2,4-pentadienoate + H2O <=> 4-Hydroxy-2-oxopentanoate (R02601, EC 4.2.1.80). Catalysed by 2-keto-4-pentenoate hydratase: Cwoe_0439, Cwoe_4832; 2-oxopent-4-enoate/cis-2-oxohex-4-enoate hydratase: Cwoe_3997.
- 4-Hydroxy-2-oxopentanoate => Pyruvate + Acetaldehyde. Acetaldehyde + Pyruvate <=> 4-Hydroxy-2-oxopentanoate (R00750, EC 4.1.3.39). Catalysed by 4-hydroxy 2-oxovalerate aldolase: Cwoe_0441, Cwoe_4743, Cwoe_4833.
- Acetaldehyde => Acetyl-CoA. Acetaldehyde + CoA + NAD+ <=> Acetyl-CoA + NADH + H+ (R00228, EC 1.2.1.10). Catalysed by acetaldehyde dehydrogenase: Cwoe_0440, Cwoe_4744; acetaldehyde/propanal dehydrogenase: Cwoe_4834.
- 1,1-Dichloro-2-(dihydroxy-4'-chlorophenyl)-2-(4'-chlorophenyl)ethylene => 6-Oxo-2-hydroxy-7-(4'-chlorophenyl)-3,8,8-trichloroocta-2E,4E,7E-trienoate. 1,1-Dichloro-2-(dihydroxy-4'-chlorophenyl)-2-(4'-chlorophenyl)ethylene + Oxygen <=> 6-Oxo-2-hydroxy-7-(4'-chlorophenyl)-3,8,8-trichloroocta-2E,4E,7E-trienoate (R05256, EC 1.13.11.-). Catalysed by biphenyl-2,3-diol 1,2-dioxygenase: Cwoe_0444.
